Pathway: Mismatch repair - Streptomyces rutgersensis
KEGG pathway srug03430
Organism: Streptomyces rutgersensis (Prokaryotes > Bacteria > Actinomycetota > Streptomyces)
Projected from a reference pathway through KEGG orthologs, so not all of it need apply to this organism.
Class: Genetic Information Processing > Replication and repair

DNA mismatch repair (MMR) is a highly conserved biological pathway that plays a key role in maintaining genomic stability. MMR corrects DNA mismatches generated during DNA replication, thereby preventing mutations from becoming permanent in dividing cells. MMR also suppresses homologous recombination and was recently shown to play a role in DNA damage signaling. Defects in MMR are associated with genome-wide instability, predisposition to certain types of cancer including HNPCC, resistance to certain chemotherapeutic agents, and abnormalities in meiosis and sterility in mammalian systems. The Escherichia coli MMR pathway has been extensively studied and is well characterized. In E. coli, the mismatch-activated MutS-MutL-ATP complex licenses MutH to incise the nearest unmethylated GATC sequence. UvrD and an exonuclease generate a gap. This gap is filled by pol III and DNA ligase. The GATC sites are then methylated by Dam. Several human MMR proteins have been identified based on their homology to E. coli MMR proteins. These include human homologs of MutS and MutL. Although E. coli MutS and MutL proteins are homodimers, human MutS and MutL homologs are heterodimers. The role of hemimethylated dGATC sites as a signal for strand discrimination is not conserved from E. coli to human. Human MMR is presumed to be nick-directed in vivo, and is thought to discriminate daughter and template strands using a strand-specific nick.

Genes:
pcrA (F0345_10265): DNA helicase PcrA [K03657; EC 5.6.2.4]
F0345_19995: AAA family ATPase [K03657; EC 5.6.2.4]
F0345_20015: AAA family ATPase [K03657; EC 5.6.2.4]
F0345_09130: exodeoxyribonuclease VII large subunit [K03601; EC 3.1.11.6]
F0345_09135: exodeoxyribonuclease VII small subunit [K03602; EC 3.1.11.6]
ssb (F0345_14280): single-stranded DNA-binding protein [K03111]
dnaE (F0345_06025): DNA polymerase III subunit alpha [K02337; EC 2.7.7.7]
F0345_14135: DNA polymerase III subunit beta [K02338; EC 2.7.7.7]
F0345_14885: DNA polymerase III subunit gamma and tau [K02343; EC 2.7.7.7]
holA (F0345_08060): DNA polymerase III subunit delta [K02340; EC 2.7.7.7]
F0345_12665: DNA polymerase III subunit delta' [K02341; EC 2.7.7.7]
F0345_03680: 3'-5' exonuclease [K02342; EC 2.7.7.7]
F0345_05180: DEDDh family exonuclease [K02342; EC 2.7.7.7]
F0345_24035: 3'-5' exonuclease [K02342; EC 2.7.7.7]
ligA (F0345_21395): NAD-dependent DNA ligase LigA [K01972; EC 6.5.1.2]
